Pathway: Non-homologous end-joining - Arthrobacter zhaoxinii
KEGG pathway azx03450
Organism: Arthrobacter zhaoxinii (Prokaryotes > Bacteria > Actinomycetota > Arthrobacter)
Genes are placed on KEGG's reference pathway by orthology. The organism may not use every step.
Class: Genetic Information Processing > Replication and repair

Genes:
* N2K95_00205: Ku protein [K10979]
* N2K95_00250: ATP-dependent DNA ligase [K01971; EC 6.5.1.1]
